AGORA2 Eggerthella lenta A2: Phenylpropanoid biosynthesis
Organism: Eggerthella lenta A2
4 reactions and 2 genes.

1. Coniferyl aldehyde:NADP oxidoreductase (CALDHOR)
   Coniferaldehyde + H2O + NADP+ ⇌ Ferulate + 2 H+ + NADPH  (cytosol)
   Genes: Eggerthella_lenta_A2.CDS.2138 or Eggerthella_lenta_A2.CDS.2138_CDS

2. Coniferyl aldehyde:NAD oxidoreductase (CALDOR)
   Coniferaldehyde + H2O + NAD+ ⇌ Ferulate + 2 H+ + NADH  (cytosol)
   Genes: Eggerthella_lenta_A2.CDS.2138_CDS or Eggerthella_lenta_A2.CDS.2138

3. sinapoyl aldehyde:NADP oxidoreductase (SALDOR)
   H2O + NADP+ + Sinapaldehyde ⇌ 2 H+ + NADPH + Sinapate  (cytosol)
   Genes: Eggerthella_lenta_A2.CDS.2138_CDS or Eggerthella_lenta_A2.CDS.2138

4. sinapoyl aldehyde:NAD oxidoreductase (SPLALDOR)
   H2O + NAD+ + Sinapaldehyde ⇌ 2 H+ + NADH + Sinapate  (cytosol)
   Genes: Eggerthella_lenta_A2.CDS.2138_CDS or Eggerthella_lenta_A2.CDS.2138

Genes: Eggerthella_lenta_A2.CDS.2138, Eggerthella_lenta_A2.CDS.2138_CDS